A KEGG organism pathway
Organism: Jatrophihabitans telluris (Prokaryotes > Bacteria > Actinomycetota > Jatrophihabitans)
Projected from a reference pathway through KEGG orthologs, so not all of it need apply to this organism.
Only part of this genome's gene assignments is listed here.

Reaction sequence 1 (genes listed for only part of it)
Step 1: CO2 + D-Ribulose 1,5-bisphosphate => 3-Phospho-D-glycerate. Reaction R00024.
Step 2: 3-Phospho-D-glycerate => 3-Phospho-D-glyceroyl phosphate. Reaction R01512.
Step 3: 3-Phospho-D-glyceroyl phosphate => D-Glyceraldehyde 3-phosphate. D-Glyceraldehyde 3-phosphate + Orthophosphate + NAD+ <=> 3-Phospho-D-glyceroyl phosphate + NADH + H+ (R01061, EC 1.2.1.12). Catalysed by glyceraldehyde 3-phosphate dehydrogenase (phosphorylating): gap (M6D93_09265).
Step 4: D-Glyceraldehyde 3-phosphate <=> Glycerone phosphate (R01015, EC 5.3.1.1). Catalysed by triosephosphate isomerase (TIM): tpiA (M6D93_09275).
Step 5: D-Glyceraldehyde 3-phosphate + Glycerone phosphate => D-Fructose 1,6-bisphosphate. D-Fructose 1,6-bisphosphate <=> Glycerone phosphate + D-Glyceraldehyde 3-phosphate (R01068, EC 4.1.2.13). Catalysed by fructose-bisphosphate aldolase, class II: M6D93_18420, fbaA (M6D93_18795).
Step 6: D-Fructose 1,6-bisphosphate => D-Fructose 6-phosphate. D-Fructose 1,6-bisphosphate + H2O <=> D-Fructose 6-phosphate + Orthophosphate (R00762, EC 3.1.3.11). Catalysed by fructose-1,6-bisphosphatase II: glpX (M6D93_15860).
Step 7: D-Fructose 6-phosphate + D-Glyceraldehyde 3-phosphate <=> D-Erythrose 4-phosphate + D-Xylulose 5-phosphate (R01067, EC 2.2.1.1). Catalysed by transketolase: tkt (M6D93_09310).
Step 8: D-Erythrose 4-phosphate + Glycerone phosphate => Sedoheptulose 1,7-bisphosphate. Sedoheptulose 1,7-bisphosphate <=> Glycerone phosphate + D-Erythrose 4-phosphate (R01829, EC 4.1.2.13). Catalysed by fructose-bisphosphate aldolase, class II: M6D93_18420, fbaA.
Step 9: From the product of step 7: D-Erythrose 4-phosphate + D-Fructose 6-phosphate => Sedoheptulose 7-phosphate + D-Glyceraldehyde 3-phosphate. Sedoheptulose 7-phosphate + D-Glyceraldehyde 3-phosphate <=> D-Erythrose 4-phosphate + D-Fructose 6-phosphate (R08575, EC 2.2.1.2). Catalysed by transaldolase: tal (M6D93_09305).
Step 10: From the product of step 8: Sedoheptulose 1,7-bisphosphate => Sedoheptulose 7-phosphate. Reaction R01845.
Step 11: Sedoheptulose 7-phosphate + D-Glyceraldehyde 3-phosphate <=> D-Ribose 5-phosphate + D-Xylulose 5-phosphate (R01641, EC 2.2.1.1). Catalysed by transketolase: tkt.
Step 12: D-Ribose 5-phosphate <=> D-Ribulose 5-phosphate (R01056, EC 5.3.1.6). Catalysed by ribose 5-phosphate isomerase B: M6D93_06530.
Step 13: From the product of step 11: D-Xylulose 5-phosphate => D-Ribulose 5-phosphate. D-Ribulose 5-phosphate <=> D-Xylulose 5-phosphate (R01529, EC 5.1.3.1). Catalysed by ribulose-phosphate 3-epimerase: rpe (M6D93_08725).
Step 14: D-Ribulose 5-phosphate => D-Ribulose 1,5-bisphosphate. Reaction R01523.

Reaction sequence 2 (genes listed for only part of it)
Step 1: Phosphoenolpyruvate => Oxaloacetate. Orthophosphate + Oxaloacetate <=> H2O + Phosphoenolpyruvate + CO2 (R00345, EC 4.1.1.31). Catalysed by phosphoenolpyruvate carboxylase: ppc (M6D93_04940).
Step 2: Oxaloacetate => (S)-Malate. Reaction R00343.
Step 3: (S)-Malate <=> Pyruvate + CO2. Reaction R00216.
Step 4: Pyruvate => Phosphoenolpyruvate. ATP + Pyruvate + Orthophosphate <=> AMP + Phosphoenolpyruvate + Diphosphate (R00206, EC 2.7.9.1). Catalysed by pyruvate, orthophosphate dikinase: ppdK (M6D93_14375).

The pathway described above: Carbon fixation in photosynthetic organisms - Jatrophihabitans telluris
KEGG pathway jtl00710
Class: Metabolism > Energy metabolism
